L-histidine degradation into L-glutamate in Promicromonospora citrea

Class: Amino-acid degradation. Proteins placed by automatic annotation (unreviewed entries).

Sub-pathway: N-formimidoyl-L-glutamate from L-histidine
Step 1 of 3: histidine ammonia-lyase (EC 4.3.1.3). Genes: hutH (GCM10010102_09980, A0A8H9GFJ6)
  L-histidine = trans-urocanate + NH4(+) [RHEA:21232]
Step 2 of 3: urocanate hydratase (EC 4.2.1.49). Genes: hutU (GCM10010102_09990, A0A8H9GEW7)
  4-imidazolone-5-propanoate = trans-urocanate + H2O [RHEA:13101]
Step 3 of 3: imidazolonepropionase (EC 3.5.2.7). Genes: hutI (GCM10010102_10020, A0A8H9L2Y8)
  4-imidazolone-5-propanoate + H2O = N-formimidoyl-L-glutamate [RHEA:23660]
